D-gluconate degradation in Colletotrichum higginsianum IMI 349063

Class: Carbohydrate acid metabolism. Proteins placed by automatic annotation (unreviewed entries).

Member: gluconokinase (EC 2.7.1.12). Genes: CH63R_01430 (H1VA30), CH63R_00536 (H1VUL2), CH63R_05219 (A0A1B7YLJ1)
  D-gluconate + ATP = 6-phospho-D-gluconate + ADP + H(+) [RHEA:19433]
